Organism: Aphanothece hegewaldii CCALA 016. Proteins placed by automatic annotation (unreviewed entries).

Member: 6-carboxytetrahydropterin synthase (EC 4.1.2.50). Genes: C7H19_16050 (A0A2T1LV17), queD (C7H19_16265, A0A2T1LV52)
  7,8-dihydroneopterin 3'-triphosphate + H2O = 6-carboxy-5,6,7,8-tetrahydropterin + triphosphate + acetaldehyde + 2 H(+) [RHEA:27966]
Member: 7-carboxy-7-deazaguanine synthase (EC 4.3.99.3). Genes: queE (C7H19_02135, A0A2T1M289)
  6-carboxy-5,6,7,8-tetrahydropterin + H(+) = 7-carboxy-7-carbaguanine + NH4(+) [RHEA:27974]
Member: 7-cyano-7-deazaguanine synthase (EC 6.3.4.20). Genes: queC (C7H19_02130, A0A2T1M2H6)
  7-carboxy-7-carbaguanine + NH4(+) + 2 ATP = 7-cyano-7-carbaguanine + 2 AMP + 2 diphosphate + 2 H(+) [RHEA:27982]

Pathway: 7-cyano-7-deazaguanine biosynthesis (purine metabolism) in Aphanothece hegewaldii CCALA 016.
